Pathway: RNA polymerase - Sulfurospirillum barnesii
KEGG pathway sba03020
Organism: Sulfurospirillum barnesii (Prokaryotes > Bacteria > Campylobacterota > Sulfurospirillum)
Derived from the reference map by orthology, which does not show that the pathway is active here.
Class: Genetic Information Processing > Transcription

[Genes]
Sulba_0388: DNA-directed RNA polymerase subunit beta [K03043; EC 2.7.7.6]
Sulba_0389: DNA-directed RNA polymerase subunit beta' [K03046; EC 2.7.7.6]
Sulba_2057: DNA-directed RNA polymerase, alpha subunit [K03040; EC 2.7.7.6]
Sulba_0701: DNA-directed RNA polymerase, omega subunit [K03060; EC 2.7.7.6]
